Alanine and Aspartate Metabolism in Alicyclobacillus contaminans DSM 17975
Subsystem of EMBL GEMs Alicyclobacillus contaminans DSM 17975, a genome-scale metabolic model of Alicyclobacillus contaminans DSM 17975. It holds 6 reactions and 6 genes.
The model file names no subsystems; reactions are grouped by the subsystem or pathway that their identifiers have in BiGG, VMH, KEGG or MetaCyc, so a group may be only a fragment of its pathway.

reaction | equation | compartment | EC | gene rule | PMID
Alanine racemase | L-Alanine <=> D-Alanine | cytosol | 5.1.1.1 | WP_084171089.1 | -
L-alanine transaminase | 2-Oxoglutarate + L-Alanine <=> L-Glutamate + Pyruvate | cytosol | 2.6.1.2 | WP_026975588.1 | -
Aspartate transaminase | 2-Oxoglutarate + L-Aspartate <=> L-Glutamate + Oxaloacetate | cytosol | 2.6.1.1 | WP_026975467.1 or WP_026975588.1 | -
Asparagine synthase (glutamine-hydrolysing) | L-Aspartate + ATP + L-Glutamine + H2O => AMP + L-Asparagine + L-Glutamate + H+ + Diphosphate | cytosol | 6.3.5.4 | WP_026974394.1 | -
L-aspartate oxidase | L-Aspartate + H2O + O2 => Hydrogen peroxide + Ammonium + Oxaloacetate | cytosol | 1.4.3.2 | WP_026975395.1 | -
L-aspartase | L-Aspartate => Fumarate + Ammonium | cytosol | 4.3.1.1 | WP_035487233.1 | -

Genes: WP_084171089.1, WP_026975588.1, WP_026974394.1, WP_026975395.1, WP_035487233.1, WP_026975467.1